# Alanine, aspartate and glutamate metabolism - Bombiscardovia nodaiensis
KEGG pathway bnk00250
Organism: Bombiscardovia nodaiensis (Prokaryotes > Bacteria > Actinomycetota > Bombiscardovia)
Derived from the reference map by orthology, which does not show that the pathway is active here.
Only part of this genome's gene assignments is listed here.
Class: Metabolism > Amino acid metabolism

Reactions
* Succinate semialdehyde => Succinate. Succinate semialdehyde + NAD+ + H2O <=> Succinate + NADH + H+ (R00713, EC 1.2.1.16). Catalysed by succinate-semialdehyde dehydrogenase / glutarate-semialdehyde dehydrogenase: KIM372_08200.
* Succinate semialdehyde => Succinate. Succinate semialdehyde + NADP+ + H2O <=> Succinate + NADPH + H+ (R00714, EC 1.2.1.16, 1.2.1.79). Catalysed by succinate-semialdehyde dehydrogenase / glutarate-semialdehyde dehydrogenase: KIM372_08200.
* L-Glutamate => L-Glutamine. ATP + L-Glutamate + Ammonia <=> ADP + Orthophosphate + L-Glutamine (R00253, EC 6.3.1.2). Catalysed by glutamine synthetase: glnA1 (KIM372_07060), glnA (KIM372_12000).
* L-Glutamine => Ammonia + L-Glutamate. L-Glutamine + H2O <=> L-Glutamate + Ammonia (R00256, EC 6.3.5.5). Catalysed by carbamoyl-phosphate synthase large subunit: carB (KIM372_06370); carbamoyl-phosphate synthase small subunit: carA (KIM372_06360).
* L-Glutamine => Carbamoyl phosphate. 2 ATP + L-Glutamine + HCO3- + H2O <=> 2 ADP + Orthophosphate + L-Glutamate + Carbamoyl phosphate (R00575, EC 6.3.5.5). Catalysed by carbamoyl-phosphate synthase large subunit: carB; carbamoyl-phosphate synthase small subunit: carA.
* L-Glutamine => D-Glucosamine 6-phosphate. L-Glutamine + D-Fructose 6-phosphate <=> L-Glutamate + D-Glucosamine 6-phosphate (R00768, EC 2.6.1.16). Catalysed by glutamine---fructose-6-phosphate transaminase (isomerizing): glmS (KIM372_05640).
* L-Aspartate <=> D-Aspartate (R00491, EC 5.1.1.13). Catalysed by aspartate racemase: KIM372_11330.
* L-Aspartate <=> L-Asparagine. ATP + L-Aspartate + L-Glutamine + H2O <=> AMP + Diphosphate + L-Asparagine + L-Glutamate (R00578, EC 6.3.5.4). Catalysed by asparagine synthase (glutamine-hydrolysing): asnH (KIM372_00550).
* L-Aspartate => N6-(1,2-Dicarboxyethyl)-AMP. GTP + IMP + L-Aspartate <=> GDP + Orthophosphate + N6-(1,2-Dicarboxyethyl)-AMP (R01135, EC 6.3.4.4). Catalysed by adenylosuccinate synthase: purA (KIM372_17500).
* N6-(1,2-Dicarboxyethyl)-AMP => Fumarate. N6-(1,2-Dicarboxyethyl)-AMP <=> Fumarate + AMP (R01083, EC 4.3.2.2). Catalysed by adenylosuccinate lyase: purB (KIM372_06480).
* L-Aspartate => N-Carbamoyl-L-aspartate. Carbamoyl phosphate + L-Aspartate <=> Orthophosphate + N-Carbamoyl-L-aspartate (R01397, EC 2.1.3.2). Catalysed by aspartate carbamoyltransferase catalytic subunit: pyrB (KIM372_09910); aspartate carbamoyltransferase regulatory subunit: pyrI (KIM372_09900).
